Base excision repair - Dyella sp. GSA-30
KEGG pathway dyg03410
Organism: Dyella sp. GSA-30 (Prokaryotes > Bacteria > other Gammaproteobacteria > Dyella)
Derived from the reference map by orthology, which does not show that the pathway is active here.
Class: Genetic Information Processing > Replication and repair

Genes:
- nth (DYGSA30_22750): (GenBank) endonuclease III [K10773; EC 3.2.2.-, 4.2.99.18]
- ung (DYGSA30_02450): (GenBank) uracil-DNA glycosylase [K03648; EC 3.2.2.27]
- mutY (DYGSA30_43420): (GenBank) A/G-specific adenine glycosylase [K03575; EC 3.2.2.31]
- DYGSA30_14800: putative 3-methyladenine DNA glycosylase [K03652; EC 3.2.2.21]
- mutM (DYGSA30_02790): (GenBank) formamidopyrimidine-DNA glycosylase [K10563; EC 3.2.2.23, 4.2.99.18]
- Ada (DYGSA30_23410): (GenBank) DNA methylase [K13529; EC 3.2.2.21]
- DYGSA30_06200: DNA-3-methyladenine glycosylase I [K01246; EC 3.2.2.20]
- tag (DYGSA30_10020): (GenBank) DNA-3-methyladenine glycosylase I [K01246; EC 3.2.2.20]
- mug (DYGSA30_40000): (GenBank) G/U mismatch-specific DNA glycosylase [K03649; EC 3.2.2.28]
- DYGSA30_41700: mismatch-specific DNA-glycosylase [K03649; EC 3.2.2.28]
- xthA1 (DYGSA30_07440): (GenBank) exodeoxyribonuclease III [K01142; EC 3.1.11.2]
- exoA (DYGSA30_09760): (GenBank) exodeoxyribonuclease III [K01142; EC 3.1.11.2]
- polA (DYGSA30_13190): (GenBank) DNA polymerase I [K02335; EC 2.7.7.7]
- recJ (DYGSA30_28160): (GenBank) single-stranded-DNA-specific exonuclease RecJ [K07462; EC 3.1.-.-]
- ligB (DYGSA30_11980): (GenBank) DNA ligase B [K01972; EC 6.5.1.2]
- ligA (DYGSA30_35200): (GenBank) DNA ligase [K01972; EC 6.5.1.2]
